Organism: Sorghum bicolor
Source: MapMan bin assignment (PLAZA 5.0)

Genes assigned to this bin (7):
LOC8054643, LOC8065313, LOC8070293, LOC8073045, LOC8073740, LOC8081636, LOC8083277

MapMan bin: Multi-process regulation > phosphatidylinositol and inositol phosphate system > biosynthesis > phosphatidylinositol kinase activities > phosphatidylinositol 4-kinase activities > phosphatidylinositol 4-kinase (PI4K-gamma)
Identifier: 27.5.1.4.2.3
Parent bin: Multi-process regulation > phosphatidylinositol and inositol phosphate system > biosynthesis > phosphatidylinositol kinase activities > phosphatidylinositol 4-kinase activities
